Organism: Rattus norvegicus (translated from human by orthology)
Evidence: text mining, prediction, high-throughput screens or automatic expansion of pathway diagrams; not curated as such by hand

Text-mined or predicted regulation:
1. Transcription factors without a cited paper, each regulates transcription of [this gene product]: A0A8I5ZMQ8, A6IHU9, Egr1, Fos, Foxa1, Gata2, Hnf4a, Mitf, Prdm14, Tal1, Tfap2c, Tp53, Zfp263 [PAZAR, DoRothEA confidence D]

Target: Dok6
Identifier: F1M038